RNA processing > pre-mRNA splicing > U2-type-intron-specific major spliceosome > U2 small nuclear ribonucleoprotein particle (snRNP) > splicing factor 3A complex > component SF3A1
Olea europaea, MapMan bin assignment (PLAZA 5.0)

Identifier: 16.2.1.2.3.1
Parent bin: RNA processing > pre-mRNA splicing > U2-type-intron-specific major spliceosome > U2 small nuclear ribonucleoprotein particle (snRNP) > splicing factor 3A complex

Genes assigned to this bin (2):
- Oeu046918.1
- Oeu025252.1
